Isopentenyl diphosphate biosynthesis via DXP pathway in Lentzea waywayandensis

Class: Isoprenoid biosynthesis. Proteins placed by automatic annotation (unreviewed entries).

Sub-pathway: isopentenyl diphosphate from 1-deoxy-D-xylulose 5-phosphate
Step 1 of 6: 1-deoxy-D-xylulose-5-phosphate reductoisomerase (EC 1.1.1.267). Genes: dxr (SAMN04488564_1031015, A0A1I6E6P5)
  2-C-methyl-D-erythritol 4-phosphate + NADP(+) = 1-deoxy-D-xylulose 5-phosphate + NADPH + H(+) [RHEA:13717]
Step 2 of 6: 2-C-methyl-D-erythritol 4-phosphate cytidylyltransferase (EC 2.7.7.60). Genes: ispD (SAMN04488564_104102, A0A1I6ECF3)
  2-C-methyl-D-erythritol 4-phosphate + CTP + H(+) = 4-CDP-2-C-methyl-D-erythritol + diphosphate [RHEA:13429]
Step 3 of 6: 4-(cytidine 5'-diphospho)-2-C-methyl-D-erythritol kinase (EC 2.7.1.148). Genes: ispE (SAMN04488564_12811, A0A1I6FJI0)
  4-CDP-2-C-methyl-D-erythritol + ATP = 4-CDP-2-C-methyl-D-erythritol 2-phosphate + ADP + H(+) [RHEA:18437]
Step 4 of 6: 2-C-methyl-D-erythritol 2,4-cyclodiphosphate synthase (EC 4.6.1.12). Genes: ispF (SAMN04488564_104103, A0A1I6EC22)
  4-CDP-2-C-methyl-D-erythritol 2-phosphate = 2-C-methyl-D-erythritol 2,4-cyclic diphosphate + CMP [RHEA:23864]
Step 5 of 6: (E)-4-hydroxy-3-methylbut-2-enyl-diphosphate synthase (flavodoxin) (EC 1.17.7.3). Genes: ispG (SAMN04488564_102431, A0A1I6DFB3)
  (2E)-4-hydroxy-3-methylbut-2-enyl diphosphate + oxidized [flavodoxin] + H2O + 2 H(+) = 2-C-methyl-D-erythritol 2,4-cyclic diphosphate + reduced [flavodoxin] [RHEA:43604]
Step 6 of 6: 4-hydroxy-3-methylbut-2-enyl diphosphate reductase (EC 1.17.7.4). Genes: ispH (SAMN04488564_110243, A0A1I6FAU3), ispH (SAMN04488564_113105, A0A1I6FES9)
  isopentenyl diphosphate + 2 oxidized [2Fe-2S]-[ferredoxin] + H2O = (2E)-4-hydroxy-3-methylbut-2-enyl diphosphate + 2 reduced [2Fe-2S]-[ferredoxin] + 2 H(+) [RHEA:24488]
  dimethylallyl diphosphate + 2 oxidized [2Fe-2S]-[ferredoxin] + H2O = (2E)-4-hydroxy-3-methylbut-2-enyl diphosphate + 2 reduced [2Fe-2S]-[ferredoxin] + 2 H(+) [RHEA:24825]
Step 6 of 6: 4-hydroxy-3-methylbut-2-enyl diphosphate reductase (EC 1.17.7.4). Genes: ispH (SAMN04488564_102429, A0A1I6DEX5), ispH (SAMN04488564_1313, A0A1I6FJX1)
  dimethylallyl diphosphate + 2 oxidized [2Fe-2S]-[ferredoxin] + H2O = (2E)-4-hydroxy-3-methylbut-2-enyl diphosphate + 2 reduced [2Fe-2S]-[ferredoxin] + 2 H(+) [RHEA:24825]
  isopentenyl diphosphate + 2 oxidized [2Fe-2S]-[ferredoxin] + H2O = (2E)-4-hydroxy-3-methylbut-2-enyl diphosphate + 2 reduced [2Fe-2S]-[ferredoxin] + 2 H(+) [RHEA:24488]
